Fatty acid biosynthesis in Pseudidiomarina salinarum

Class: Lipid metabolism. Proteins placed by automatic annotation (unreviewed entries).

Member: enoyl-[acyl-carrier-protein] reductase (NADH) (EC 1.3.1.9); trans-2-enoyl-CoA reductase (NAD(+)) (EC 1.3.1.44). Genes: fabV (IDSA_01615, A0A094J048)
  a 2,3-saturated acyl-[ACP] + NAD(+) = a (2E)-enoyl-[ACP] + NADH + H(+) [RHEA:10240]
  a 2,3-saturated acyl-CoA + NAD(+) = a (2E)-enoyl-CoA + NADH + H(+) [RHEA:18177]
Member: beta-ketoacyl-[acyl-carrier-protein] synthase III (EC 2.3.1.180). Genes: fabH (IDSA_03600, A0A094J163), fabH (IDSA_02490, A0A094JG98)
  malonyl-[ACP] + acetyl-CoA + H(+) = 3-oxobutanoyl-[ACP] + CO2 + CoA [RHEA:12080]
Member: 3-hydroxyacyl-[acyl-carrier-protein] dehydratase (EC 4.2.1.59); trans-2-decenoyl-[acyl-carrier-protein] isomerase (EC 5.3.3.14). Genes: fabA (IDSA_03920, A0A094JH45)
  a (3R)-hydroxyacyl-[ACP] = a (2E)-enoyl-[ACP] + H2O [RHEA:13097]
  (3R)-hydroxydecanoyl-[ACP] = (2E)-decenoyl-[ACP] + H2O [RHEA:41860]
  (2E)-decenoyl-[ACP] = (3Z)-decenoyl-[ACP] [RHEA:23568]
Member: 3-oxoacyl-[acyl-carrier-protein] reductase (EC 1.1.1.100). Genes: fabG (IDSA_03610, A0A094JGX1)
  a (3R)-hydroxyacyl-[ACP] + NADP(+) = a 3-oxoacyl-[ACP] + NADPH + H(+) [RHEA:17397]
Member: beta-ketoacyl-[acyl-carrier-protein] synthase I (EC 2.3.1.41). Genes: IDSA_01775 (A0A094IUW3)
  a fatty acyl-[ACP] + malonyl-[ACP] + H(+) = a 3-oxoacyl-[ACP] + holo-[ACP] + CO2 [RHEA:22836]
  (3Z)-decenoyl-[ACP] + malonyl-[ACP] + H(+) = 3-oxo-(5Z)-dodecenoyl-[ACP] + holo-[ACP] + CO2 [RHEA:54940]
Other members. Genes: IDSA_07125 (A0A094IUR9), acpP (IDSA_03615, A0A094IXD3), IDSA_08180 (A0A094IXD5), acpP (IDSA_07200, A0A094IYJ4)
